CMP-3-deoxy-D-manno-octulosonate biosynthesis in Tenacibaculum aiptasiae

Class: Nucleotide-sugar biosynthesis. Proteins placed by automatic annotation (unreviewed entries).

Sub-pathway: CMP-3-deoxy-D-manno-octulosonate from 3-deoxy-D-manno-octulosonate and CTP
Step 1 of 1: 3-deoxy-manno-octulosonate cytidylyltransferase (EC 2.7.7.38). Genes: kdsB (F7018_16820, A0A7J5A7F9)
  3-deoxy-alpha-D-manno-oct-2-ulosonate + CTP = CMP-3-deoxy-beta-D-manno-octulosonate + diphosphate [RHEA:23448]
